Glutamate metabolism in Desulfonatronospira thiodismutans ASO3 1
Subsystem of EMBL GEMs Desulfonatronospira thiodismutans ASO3 1, a genome-scale metabolic model of Desulfonatronospira thiodismutans ASO3 1. It holds 3 reactions and 5 genes.
The model file names no subsystems; reactions are grouped by the subsystem or pathway that their identifiers have in BiGG, VMH, KEGG or MetaCyc, so a group may be only a fragment of its pathway.

1. Glutamine synthetase (GLNS), EC 6.3.1.2
   ATP + L-Glutamate + Ammonium → ADP + L-Glutamine + H+ + Phosphate  (cytosol)
   Genes: WP_008868478.1 or WP_008869922.1

2. Glutamate synthase (NADPH) (GLUSy), EC 1.4.1.13
   2-Oxoglutarate + L-Glutamine + H+ + Nicotinamide adenine dinucleotide phosphate - reduced → 2 L-Glutamate + Nicotinamide adenine dinucleotide phosphate  (cytosol)
   Genes: WP_008869767.1 and WP_008870568.1

3. Glutamate Decarboxylase (GLUDC), EC 4.1.1.15
   L-Glutamate + H+ → 4-Aminobutanoate + CO2  (cytosol)
   Genes: WP_008870382.1

Genes: WP_008868478.1, WP_008869922.1, WP_008870382.1, WP_008869767.1, WP_008870568.1